Lipoprotein biosynthesis (diacylglyceryl transfer) in Sphingorhabdus profundilacus

Class: Protein modification. Proteins placed by automatic annotation (unreviewed entries).

Member: phosphatidylglycerol--prolipoprotein diacylglyceryl transferase (EC 2.5.1.145). Genes: lgt (EUU23_09635, A0A6I4LWN8)
  L-cysteinyl-[prolipoprotein] + a 1,2-diacyl-sn-glycero-3-phospho-(1'-sn-glycerol) = an S-1,2-diacyl-sn-glyceryl-L-cysteinyl-[prolipoprotein] + sn-glycerol 1-phosphate + H(+) [RHEA:56712]
